Lysine degradation I

Organism: Zoysia japonica
Source: Plant Reactome R-ZJA-1119446; GO: L-lysine catabolic process (GO:0019477)

Inferred computationally, by protein orthology, from the curated rice pathway; names of forms and residue numbers follow that pathway's proteins.

Part of: Amino acid catabolism

Steps:

1. Lysine decarboxylase
Equation: L-Lys => CO2 + cadaverine
Location: cytosol
Catalysed by: adenosinemethionine decarboxylase with lysine decarboxylase activity, lysine decarboxylase activity (EC 4.1.1.18)
Where:
  L-Lys = L-lysinium(1+)
  adenosinemethionine decarboxylase with lysine decarboxylase activity = any of Homologues of adenosinemethionine decarboxylase (LOC_Os04g42090), Homologues of adenosinemethionine decarboxylase (LOC_Os09g25625)
  Homologues of adenosinemethionine decarboxylase (LOC_Os04g42090) = any of Zjn_sc00018.1.g07600.1.sm.mk, Zjn_sc00037.1.g01820.1.cf.mkhc, Zjn_sc00017.1.g00830.1.am.mkhc
  Homologues of adenosinemethionine decarboxylase (LOC_Os09g25625) = any of Zjn_sc00018.1.g07600.1.sm.mk, Zjn_sc00037.1.g01820.1.cf.mkhc, Zjn_sc00017.1.g00830.1.am.mkhc

Genes (3): Zjn_sc00017.1.g00830.1.am.mkhc, Zjn_sc00018.1.g07600.1.sm.mk, Zjn_sc00037.1.g01820.1.cf.mkhc